L-ascorbate degradation V

Organism: Manihot esculenta
Source: CassavaCyc table of unknown date (computationally predicted pathway/genome database)

Identifier: PWY-6959
Pathway class: L-Ascorbate Degradation
Evidence in the reference record: computational

Summary (from the reference record of this pathway):
Summary from MetaCyc:

General Background

L-ascorbate, also known as vitamin C, fulfils multiple essential roles in both plants and animals. Being a strong reducing agent, it functions as an antioxidant and a redox buffer. It is also a cofactor for several enzymes, which are involved in many important pathways, including collagen hydroxylation, carnitine biosynthesis, norepinephrine biosynthesis, and hormone and tyrosine metabolism. In plants L-ascorbate is also implicated in defense against pathogens and in control of plant growth and development. A significant proportion of a plant’s ascorbate is found in the apoplast (the aqueous solution permeating the cell walls) [PMID 15608627].

Under aerobic conditions L-ascorbate is oxidized in cells to dehydroascorbate (via the radical monodehydroascorbate radical), which can be recycled back to ascorbate by the ascorbate glutathione cycle. However, once formed, dehydroascorbate can be further broken down in vivo by irreversible reactions, escaping the ascorbate glutathione cycle.

Several pathways for the irreversible catabolism of ascorbate have been described. Facultatively aerobic bacteria such as Escherichia coli and Klebsiella pneumoniae degrade L-ascorbate by different pathways under aerobic and anaerobic conditions (see L-ascorbate degradation II (bacterial, aerobic) and L-ascorbate degradation I (bacterial, anaerobic)). The anaerobic pathway begins with phosphorylation of ascorbate (mediated by a PTS-type transporter), while the aerobic pathway proceeds via 2,3-didehydro-L-gulonate. Both pathways produce D-xylulose 5-phosphate, a centeral metabolite that is fed into the pentose phosphate pathway [PMID 18708499].

Plants from the Vitaceae family (e.g. grapes) metabolize ascorbate to L-tartrate via the intermediates 2-keto-L-gulonate and L-idonate (see pathway L-ascorbate degradation IV). The tartrate skeleton is derived from carbons 1-4 of L-ascorbate, indicating a cleavage between carbons 4 and 5 [PMID 16567629]. 

The geraniaceous plant Pelargonium crispum metabolizes ascorbate to L-tartrate and oxalate via a different pathway, with L-threonate, rather than L-idonate, as an intermediate (see pathway L-ascorbate degradation III). In this case the tartrate skeleton is derived from carbons 3-6 of L-ascorbate, indicating a cleavage between carbons 2 and 3 [PMID 15862089]. Grapes are also known to accumulate oxalate, and thus may be using both pathways to generate tartrate.

About This Pathway

2,3-didehydro-L-gulonate (DKG) is a well established degradation product of dehydroascorbate (DHA), although the pathway(s) it is involved in are not well characterized. A study of ascorbate degradation by human lens homogenates found that under non-oxidative conditions DHA was hydrolyzed to DKG, which was subsequently converted to oxalate and L-erythrulose [PMID 10727845]. These findings contradicted an earlier study of L-ascorbate degradation into oxalate in several plants, which found that DKG was a very poor substrate for oxalate production (although it is possible that the pathways differ among plants and animals) [PMID 16659288].

This pathway describes the findings of a careful study that evaluated the different chemical reactions involved in DHA catabolism in the plant apoplast [PMID 21846329]. The study determined that DHA is a branch point in ascorbate catabolism - under oxidative conditions it is oxidized to oxalate and its esters (see L-ascorbate degradation III), while under non-oxidative conditions it is hydrolyzed to DKG. The oxidation:hydrolysis ratio is determined by the concentration of reactive oxygen species. 

Under non-enzymatic, non-oxidative conditions, DKG was formed slowly and converted to 2-carboxy-L-xylonolactone, which was reversibly de-lactonized to 2-carboxy-L-threo-pentonate [PMID 21846329]. There was little evidence for enzyme activity in the catabolism of DKG. The presence of either L-ascorbate or hydrogen peroxide supressed the formation of 2-carboxy-L-xylonolactone, suggesting that DKG was diverted under these conditions to competing oxidative pathways.

The fact that the pathway proceeds non-enzymatically suggests that it may occur in the apoplast of most, if not all plants.

Reactions in order:
1. 2 L-ascorbate + hydrogen peroxide => L-ascorbate + dehydroascorbate + 2 H2O (EC 1.11.1.11; RXN-12440; spontaneous)
   enzyme: L-ascorbate peroxidase, encoded by Manes.01G147300, Manes.02G105800, Manes.02G165100, Manes.04G026800, Manes.08G002700, Manes.11G094500, Manes.11G139700, Manes.16G121900, Manes.18G064300, Manes.18G078800
2. dehydroascorbate + H2O + H+ => dehydroascorbate (bicyclic form) (RXN-12862; spontaneous)
3. dehydroascorbate (bicyclic form) => 2,3-didehydro-L-gulonate + H+ (RXN-12861; spontaneous)
   follows step 1
4. 2,3-didehydro-L-gulonate => 2-carboxy-L-xylonolactone (RXN-12870; spontaneous)
5. 2-carboxy-L-xylonolactone + H2O => 2-carboxy-L-threo-pentonate + H+ (RXN-12871; spontaneous)

Genes (10): Manes.01G147300, Manes.02G105800, Manes.02G165100, Manes.04G026800, Manes.08G002700, Manes.11G094500, Manes.11G139700, Manes.16G121900, Manes.18G064300, Manes.18G078800
